Riboflavin biosynthesis in Mariniphaga sediminis

Class: Cofactor biosynthesis. Proteins placed by automatic annotation (unreviewed entries).

Sub-pathway: 2-hydroxy-3-oxobutyl phosphate from D-ribulose 5-phosphate
Step 1 of 1: 3,4-dihydroxy-2-butanone-4-phosphate synthase (EC 4.1.99.12); GTP cyclohydrolase II (EC 3.5.4.25). Genes: ribBA (D1164_11965, A0A399CZA6)
  D-ribulose 5-phosphate = (2S)-2-hydroxy-3-oxobutyl phosphate + formate + H(+) [RHEA:18457]
  GTP + 4 H2O = 2,5-diamino-6-hydroxy-4-(5-phosphoribosylamino)-pyrimidine + formate + 2 phosphate + 3 H(+) [RHEA:23704]

Sub-pathway: 5-amino-6-(D-ribitylamino)uracil from GTP
Step 2 of 4: diaminohydroxyphosphoribosylaminopyrimidine deaminase (EC 3.5.4.26); 5-amino-6-(5-phosphoribosylamino)uracil reductase (EC 1.1.1.193). Genes: ribD (D1164_05845, A0A399D759)
  2,5-diamino-6-hydroxy-4-(5-phosphoribosylamino)-pyrimidine + H2O + H(+) = 5-amino-6-(5-phospho-D-ribosylamino)uracil + NH4(+) [RHEA:21868]
  5-amino-6-(5-phospho-D-ribitylamino)uracil + NADP(+) = 5-amino-6-(5-phospho-D-ribosylamino)uracil + NADPH + H(+) [RHEA:17845]

Sub-pathway: riboflavin from 2-hydroxy-3-oxobutyl phosphate and 5-amino-6-(D-ribitylamino)uracil
Step 1 of 2: 6,7-dimethyl-8-ribityllumazine synthase (EC 2.5.1.78). Genes: ribH (D1164_09635, A0A399D4N9)
  (2S)-2-hydroxy-3-oxobutyl phosphate + 5-amino-6-(D-ribitylamino)uracil = 6,7-dimethyl-8-(1-D-ribityl)lumazine + phosphate + 2 H2O + H(+) [RHEA:26152]
